# Lysine biosynthesis - Arachidicoccus ginsenosidivorans
KEGG pathway agi00300
Organism: Arachidicoccus ginsenosidivorans (Prokaryotes > Bacteria > Bacteroidota > Arachidicoccus)
The steps and any description are KEGG's general ones. This genome's genes are matched to them by orthology.
Class: Metabolism > Amino acid metabolism

Lysine biosynthesis, DAP aminotransferase pathway, aspartate => lysine (module M00527, partly present)
(1) L-Aspartate => 4-Phospho-L-aspartate. ATP + L-Aspartate <=> ADP + 4-Phospho-L-aspartate (R00480, EC 2.7.2.4). Catalysed by aspartate kinase: FSB73_13775, FSB73_15050; bifunctional aspartokinase / homoserine dehydrogenase 1: thrA (FSB73_05240).
(2) 4-Phospho-L-aspartate => L-Aspartate 4-semialdehyde. L-Aspartate 4-semialdehyde + Orthophosphate + NADP+ <=> 4-Phospho-L-aspartate + NADPH + H+ (R02291, EC 1.2.1.11). Catalysed by aspartate-semialdehyde dehydrogenase: FSB73_14935.
(3) L-Aspartate 4-semialdehyde => (2S,4S)-4-Hydroxy-2,3,4,5-tetrahydrodipicolinate. L-Aspartate 4-semialdehyde + Pyruvate <=> (2S,4S)-4-Hydroxy-2,3,4,5-tetrahydrodipicolinate + H2O (R10147, EC 4.3.3.7). Catalysed by 4-hydroxy-tetrahydrodipicolinate synthase: FSB73_18990.
(4) (2S,4S)-4-Hydroxy-2,3,4,5-tetrahydrodipicolinate => 2,3,4,5-Tetrahydrodipicolinate. 2,3,4,5-Tetrahydrodipicolinate + NAD+ + H2O <=> (2S,4S)-4-Hydroxy-2,3,4,5-tetrahydrodipicolinate + NADH + H+ (R04198, EC 1.17.1.8). Catalysed by 4-hydroxy-tetrahydrodipicolinate reductase: dapB (FSB73_17520). Alternatively: 2,3,4,5-Tetrahydrodipicolinate + NADP+ + H2O <=> (2S,4S)-4-Hydroxy-2,3,4,5-tetrahydrodipicolinate + NADPH + H+ (R04199, EC 1.17.1.8). Catalysed by 4-hydroxy-tetrahydrodipicolinate reductase: dapB.
(5) 2,3,4,5-Tetrahydrodipicolinate <=> LL-2,6-Diaminoheptanedioate. LL-2,6-Diaminoheptanedioate + 2-Oxoglutarate <=> 2,3,4,5-Tetrahydrodipicolinate + L-Glutamate + H2O (R07613, EC 2.6.1.83). Catalysed by LL-diaminopimelate aminotransferase: FSB73_15350.
(6) LL-2,6-Diaminoheptanedioate <=> meso-2,6-Diaminoheptanedioate (R02735, EC 5.1.1.7). Catalysed by diaminopimelate epimerase: FSB73_01585.
(7) meso-2,6-Diaminoheptanedioate => L-Lysine. Reaction R00451. No gene is listed for this step.

Further reactions
* 2,3,4,5-Tetrahydrodipicolinate => N-Succinyl-2-L-amino-6-oxoheptanedioate. Succinyl-CoA + 2,3,4,5-Tetrahydrodipicolinate + H2O <=> CoA + N-Succinyl-2-L-amino-6-oxoheptanedioate (R04365, EC 2.3.1.117). Catalysed by 2,3,4,5-tetrahydropyridine-2,6-dicarboxylate N-succinyltransferase: FSB73_13880.
* UDP-N-acetylmuramoyl-L-alanyl-gamma-D-glutamyl-meso-2,6-diaminopimelate => UDP-N-acetylmuramoyl-L-alanyl-D-glutamyl-6-carboxy-L-lysyl-D-alanyl-D-alanine. ATP + UDP-N-acetylmuramoyl-L-alanyl-gamma-D-glutamyl-meso-2,6-diaminopimelate + D-Alanyl-D-alanine <=> ADP + Orthophosphate + UDP-N-acetylmuramoyl-L-alanyl-D-glutamyl-6-carboxy-L-lysyl-D-alanyl-D-alanine (R04617, EC 6.3.2.10). Catalysed by Alr-MurF fusion protein: FSB73_11310; UDP-N-acetylmuramoyl-tripeptide--D-alanyl-D-alanine ligase: FSB73_03610.
* L-Homoserine <=> L-Aspartate 4-semialdehyde. L-Homoserine + NAD+ <=> L-Aspartate 4-semialdehyde + NADH + H+ (R01773, EC 1.1.1.3). Catalysed by bifunctional aspartokinase / homoserine dehydrogenase 1: thrA.
* L-Homoserine <=> L-Aspartate 4-semialdehyde. L-Homoserine + NADP+ <=> L-Aspartate 4-semialdehyde + NADPH + H+ (R01775, EC 1.1.1.3). Catalysed by bifunctional aspartokinase / homoserine dehydrogenase 1: thrA.

Compounds on the reference map, across all species
Acetyl-CoA; 2-Oxoglutarate; L-Lysine; L-Aspartate; L-Homoserine; 2-Oxoadipate; L-Aspartate 4-semialdehyde; N6-(L-1,3-Dicarboxypropyl)-L-lysine; LL-2,6-Diaminoheptanedioate; meso-2,6-Diaminoheptanedioate; L-2-Aminoadipate; (R)-2-Hydroxybutane-1,2,4-tricarboxylate; 4-Phospho-L-aspartate; L-2-Amino-6-oxoheptanedioate; 2,3,4,5-Tetrahydrodipicolinate; (Z)-But-1-ene-1,2,4-tricarboxylate; L-2-Aminoadipate 6-semialdehyde; N6-Acetyl-LL-2,6-diaminoheptanedioate; N-Succinyl-LL-2,6-diaminoheptanedioate; N-Succinyl-2-L-amino-6-oxoheptanedioate; UDP-N-acetylmuramoyl-L-alanyl-gamma-D-glutamyl-meso-2,6-diaminopimelate; UDP-N-acetylmuramoyl-L-alanyl-D-glutamyl-6-carboxy-L-lysyl-D-alanyl-D-alanine; alpha-Aminoadipoyl-S-acyl enzyme; N-Acetyl-L-2-amino-6-oxopimelate; L-2-Aminoadipate adenylate; Homoisocitrate; L-Pyrrolysine; LysW-gamma-L-alpha-aminoadipate; LysW-gamma-L-alpha-aminoadipyl 6-phosphate; LysW-gamma-L-alpha-aminoadipate 6-semialdehyde; LysW-gamma-L-lysine; (2S,4S)-4-Hydroxy-2,3,4,5-tetrahydrodipicolinate; (2R,3R)-3-Methylornithine; (2R,3R)-3-Methylornithinyl-N6-lysine; (2R,3R)-3-Methylglutamyl-5-semialdehyde-N6-lysine

Related pathways
* Glycolysis / Gluconeogenesis; Citrate cycle (TCA cycle); Alanine, aspartate and glutamate metabolism; Glycine, serine and threonine metabolism; Lysine degradation; Peptidoglycan biosynthesis; Pyruvate metabolism
